EMBL GEMs Candidimonas bauzanensis CGMCC 1 10190: Membrane Lipid Metabolism
Organism: Candidimonas bauzanensis CGMCC 1 10190
54 reactions and 41 genes.
The model file names no subsystems; reactions are grouped by the subsystem or pathway that their identifiers have in BiGG, VMH, KEGG or MetaCyc, so a group may be only a fragment of its pathway.

reaction | equation | compartment | EC | gene rule | PMID
Acyl-CoA dehydrogenase (butanoyl-CoA) | Butanoyl-CoA + FAD ⇌ Crotonoyl-CoA + FADH2 | cytosol | 1.3.99.3 | WP_073101438.1 or WP_073102898.1 or WP_073103653.1 or WP_073107421.1 or WP_073109337.1 or WP_073110008.1 | -
3-hydroxyacyl-CoA dehydratase (3-hydroxybutanoyl-CoA) | (S)-3-Hydroxybutanoyl-CoA ⇌ Crotonoyl-CoA + H2O | cytosol | 4.2.1.55 | WP_073102254.1 or WP_073102256.1 or WP_073102257.1 or WP_073102517.1 or WP_073102747.1 or WP_073102831.1 or WP_073104355.1 or WP_073106197.1 or WP_073109988.1 or WP_073110006.1 or WP_084136057.1 | -
Acyl-CoA dehydrogenase (hexanoyl-CoA) | FAD + Hexanoyl-CoA (n-C6:0CoA) ⇌ FADH2 + Trans-Hex-2-enoyl-CoA | cytosol | 1.3.99.3 | WP_073101438.1 or WP_073102898.1 or WP_073103653.1 or WP_073107421.1 or WP_073109337.1 or WP_073110008.1 | -
3-hydroxyacyl-CoA dehydratase (3-hydroxyhexanoyl-CoA) | (S)-3-Hydroxyhexanoyl-CoA ⇌ H2O + Trans-Hex-2-enoyl-CoA | cytosol | 4.2.1.74 | WP_073101840.1 or WP_073102254.1 or WP_073102256.1 or WP_073102257.1 or WP_073102517.1 or WP_073102747.1 or WP_073102831.1 or WP_073104355.1 or WP_073106197.1 or WP_073109882.1 or WP_073109988.1 or WP_073110006.1 or WP_084136057.1 | -
Acyl-CoA dehydrogenase (octanoyl-CoA) | FAD + Octanoyl-CoA (n-C8:0CoA) ⇌ FADH2 + Trans-Oct-2-enoyl-CoA | cytosol | 1.3.99.3 | WP_073101438.1 or WP_073102898.1 or WP_073107421.1 or WP_073109337.1 or WP_073110008.1 | -
3-hydroxyacyl-CoA dehydratase (3-hydroxyoctanoyl-CoA) | (S)-3-Hydroxyoctanoyl-CoA ⇌ H2O + Trans-Oct-2-enoyl-CoA | cytosol | 4.2.1.74 | WP_073101840.1 or WP_073102254.1 or WP_073102256.1 or WP_073102257.1 or WP_073102517.1 or WP_073102747.1 or WP_073102831.1 or WP_073104355.1 or WP_073106197.1 or WP_073109882.1 or WP_073109988.1 or WP_073110006.1 or WP_084136057.1 | -
Acyl-CoA dehydrogenase (dodecanoyl-CoA) | Dodecanoyl-CoA (n-C12:0CoA) + FAD → Trans-Dodec-2-enoyl-CoA + FADH2 | cytosol | 1.3.99.3 | WP_073101438.1 or WP_073102898.1 or WP_073107421.1 or WP_073109337.1 or WP_073110008.1 | -
3-hydroxyacyl-CoA dehydratase (3-hydroxydodecanoyl-CoA) | (S)-3-Hydroxydodecanoyl-CoA ⇌ Trans-Dodec-2-enoyl-CoA + H2O | cytosol | 4.2.1.74 | WP_073102254.1 or WP_073102256.1 or WP_073102257.1 or WP_073102517.1 or WP_073102747.1 or WP_073102831.1 or WP_073104355.1 or WP_073106197.1 or WP_073109988.1 or WP_073110006.1 or WP_084136057.1 | -
Acyl-CoA dehydrogenase (tetradecanoyl-CoA) | FAD + Tetradecanoyl-CoA (n-C14:0CoA) ⇌ FADH2 + Trans-Tetradec-2-enoyl-CoA | cytosol | 1.3.99.3 | WP_073101438.1 or WP_073102898.1 or WP_073107421.1 or WP_073109337.1 or WP_073110008.1 | -
3-cis-2-trans-enoyl-CoA isomerase | Tetradecenoyl-CoA (n-C14:1CoA) ⇌ Trans-Tetradec-2-enoyl-CoA | cytosol | 5.3.3.8 | WP_073102256.1 or WP_073102257.1 or WP_073102747.1 or WP_073102831.1 or WP_073104355.1 or WP_073106197.1 or WP_073106347.1 or WP_073109988.1 or WP_073110006.1 or WP_084136057.1 | -
3-hydroxyacyl-CoA dehydratase (3-hydroxytetradecanoyl-CoA) | (S)-3-Hydroxytetradecanoyl-CoA ⇌ H2O + Trans-Tetradec-2-enoyl-CoA | cytosol | 4.2.1.74 | WP_073101840.1 or WP_073102254.1 or WP_073102256.1 or WP_073102257.1 or WP_073102517.1 or WP_073102747.1 or WP_073102831.1 or WP_073104355.1 or WP_073106197.1 or WP_073109882.1 or WP_073109988.1 or WP_073110006.1 or WP_084136057.1 | -
Acyl-CoA dehydrogenase (octadecanoyl-CoA) | FAD + Stearoyl-CoA (n-C18:0CoA) ⇌ FADH2 + Trans-Octadec-2-enoyl-CoA | cytosol | - | WP_073101438.1 or WP_073102898.1 or WP_073107421.1 or WP_073109337.1 or WP_073110008.1 | -
3-cis-2-trans-enoyl-CoA isomerase | Octadecenoyl-CoA (n-C18:1CoA) ⇌ Trans-Octadec-2-enoyl-CoA | cytosol | 5.3.3.8 | WP_073102256.1 or WP_073102257.1 or WP_073102747.1 or WP_073102831.1 or WP_073104355.1 or WP_073106197.1 or WP_073106347.1 or WP_073109988.1 or WP_073110006.1 or WP_084136057.1 | -
3-hydroxyacyl-CoA dehydratase (3-hydroxyoctadecanoyl-CoA) | (S)-3-Hydroxyoctadecanoyl-CoA ⇌ H2O + Trans-Octadec-2-enoyl-CoA | cytosol | 4.2.1.134 | WP_073102254.1 or WP_073102256.1 or WP_073102257.1 or WP_073102747.1 or WP_073102831.1 or WP_073104355.1 or WP_073106197.1 or WP_073109988.1 or WP_073110006.1 or WP_084136057.1 | -
3-cis-2-trans-enoyl-CoA isomerase | Hexadecenoyl-CoA (n-C16:1CoA) ⇌ Trans-Hexadec-2-enoyl-CoA | cytosol | 5.3.3.8 | WP_073102256.1 or WP_073102257.1 or WP_073102747.1 or WP_073102831.1 or WP_073104355.1 or WP_073106197.1 or WP_073106347.1 or WP_073109988.1 or WP_073110006.1 or WP_084136057.1 | -
Acyl-CoA dehydrogenase (hexadecanoyl-CoA) | FAD + Palmitoyl-CoA (n-C16:0CoA) ⇌ FADH2 + Trans-Hexadec-2-enoyl-CoA | cytosol | 1.3.99.3 | WP_073101438.1 or WP_073102898.1 or WP_073107421.1 or WP_073109337.1 or WP_073110008.1 | -
3-hydroxyacyl-CoA dehydratase (3-hydroxyhexadecanoyl-CoA) | (S)-3-Hydroxyhexadecanoyl-CoA ⇌ H2O + Trans-Hexadec-2-enoyl-CoA | cytosol | 4.2.1.74 | WP_073101840.1 or WP_073102254.1 or WP_073102256.1 or WP_073102257.1 or WP_073102517.1 or WP_073102747.1 or WP_073102831.1 or WP_073104355.1 or WP_073106197.1 or WP_073109882.1 or WP_073109988.1 or WP_073110006.1 or WP_084136057.1 | -
Acetyl-CoA C-acetyltransferase | 2 Acetyl-CoA ⇌ Acetoacetyl-CoA + CoA | cytosol | 2.3.1.9 | WP_073102253.1 or WP_073102855.1 or WP_073103589.1 or WP_073104074.1 or WP_073106966.1 or WP_073110047.1 | -
3-hydroxyacyl-CoA dehydrogenase (acetoacetyl-CoA) | Acetoacetyl-CoA + H+ + NADH ⇌ (S)-3-Hydroxybutanoyl-CoA + NAD+ | cytosol | 1.1.1.35 | WP_073101207.1 or WP_073102254.1 or WP_073110006.1 | -
3-hydroxyacyl-CoA dehydrogenase (acetoacetyl-CoA) | (S)-3-Hydroxybutanoyl-CoA + NAD+ → Acetoacetyl-CoA + H+ + NADH | cytosol | 1.1.1.35 | WP_073102254.1 or WP_073104056.1 or WP_073106347.1 or WP_073110006.1 | -
3-ketoacyl-CoA thiolase | Acetoacetyl-CoA + CoA → 2 Acetyl-CoA | cytosol | 2.3.1.9 | WP_073102957.1 | -
Acetyl-CoA C-acyltransferase (butanoyl-CoA) (r) | Acetyl-CoA + Butanoyl-CoA ⇌ 3-Oxohexanoyl-CoA + CoA | cytosol | 2.3.1.9 | WP_073102855.1 or WP_073106966.1 or WP_073110047.1 | -
3-hydroxyacyl-CoA dehydrogenase (3-oxohexanoyl-CoA) | 3-Oxohexanoyl-CoA + H+ + NADH ⇌ (S)-3-Hydroxyhexanoyl-CoA + NAD+ | cytosol | 1.1.1.35 | WP_073101207.1 or WP_073102254.1 or WP_073103101.1 or WP_073110006.1 | -
3-hydroxyacyl-CoA dehydrogenase (3-oxohexanoyl-CoA) | (S)-3-Hydroxyhexanoyl-CoA + NAD+ → 3-Oxohexanoyl-CoA + H+ + NADH | cytosol | 1.1.1.35 | WP_073102254.1 or WP_073104056.1 or WP_073106347.1 or WP_073110006.1 | -
Acetyl-CoA C-acyltransferase (hexanoyl-CoA) (r) | Acetyl-CoA + Hexanoyl-CoA (n-C6:0CoA) ⇌ 3-Oxooctanoyl-CoA + CoA | cytosol | 2.3.1.9 | WP_073102855.1 or WP_073106966.1 or WP_073110047.1 | -
3-hydroxyacyl-CoA dehydrogenase (3-oxooctanoyl-CoA) | 3-Oxooctanoyl-CoA + H+ + NADH ⇌ (S)-3-Hydroxyoctanoyl-CoA + NAD+ | cytosol | 1.1.1.35 | WP_073101207.1 or WP_073102254.1 or WP_073103101.1 or WP_073110006.1 | -
3-hydroxyacyl-CoA dehydrogenase (3-oxooctanoyl-CoA) | (S)-3-Hydroxyoctanoyl-CoA + NAD+ → 3-Oxooctanoyl-CoA + H+ + NADH | cytosol | 1.1.1.35 | WP_073102254.1 or WP_073104056.1 or WP_073106347.1 or WP_073110006.1 | -
Acetyl-CoA C-acyltransferase (octanoyl-CoA) (r) | Acetyl-CoA + Octanoyl-CoA (n-C8:0CoA) ⇌ 3-Oxodecanoyl-CoA + CoA | cytosol | 2.3.1.9 | WP_073102855.1 or WP_073106966.1 or WP_073110047.1 | -
3-hydroxyacyl-CoA dehydrogenase (3-oxodecanoyl-CoA) | 3-Oxodecanoyl-CoA + H+ + NADH ⇌ (S)-3-Hydroxydecanoyl-CoA + NAD+ | cytosol | 1.1.1.35 | WP_073101207.1 or WP_073102254.1 or WP_073103101.1 or WP_073110006.1 | -
3-hydroxyacyl-CoA dehydratase (3-hydroxydecanoyl-CoA) | (S)-3-Hydroxydecanoyl-CoA ⇌ Trans-Dec-2-enoyl-CoA + H2O | cytosol | 4.2.1.74 | WP_073101840.1 or WP_073102254.1 or WP_073102256.1 or WP_073102257.1 or WP_073102517.1 or WP_073102747.1 or WP_073102831.1 or WP_073104355.1 or WP_073106197.1 or WP_073109882.1 or WP_073109988.1 or WP_073110006.1 or WP_084136057.1 | -
Acyl-CoA dehydrogenase (decanoyl-CoA) | Decanoyl-CoA (n-C10:0CoA) + FAD ⇌ Trans-Dec-2-enoyl-CoA + FADH2 | cytosol | 1.3.99.3 | WP_073101438.1 or WP_073102898.1 or WP_073107421.1 or WP_073109337.1 or WP_073110008.1 | -
3-hydroxyacyl-CoA dehydrogenase (3-oxodecanoyl-CoA) | (S)-3-Hydroxydecanoyl-CoA + NAD+ → 3-Oxodecanoyl-CoA + H+ + NADH | cytosol | 1.1.1.35 | WP_073102254.1 or WP_073104056.1 or WP_073106347.1 or WP_073110006.1 | -
Acetyl-CoA C-acyltransferase (dodecanoyl-CoA) (r) | Acetyl-CoA + Dodecanoyl-CoA (n-C12:0CoA) ⇌ 3-Oxotetradecanoyl-CoA + CoA | cytosol | 2.3.1.9 | WP_073102855.1 or WP_073106966.1 or WP_073110047.1 | -
3-hydroxyacyl-CoA dehydrogenase (3-oxotetradecanoyl-CoA) | 3-Oxotetradecanoyl-CoA + H+ + NADH ⇌ (S)-3-Hydroxytetradecanoyl-CoA + NAD+ | cytosol | 1.1.1.35 | WP_073101207.1 or WP_073102254.1 or WP_073103101.1 or WP_073110006.1 | -
3-hydroxyacyl-CoA dehydrogenase (3-oxotetradecanoyl-CoA) | (S)-3-Hydroxytetradecanoyl-CoA + NAD+ → 3-Oxotetradecanoyl-CoA + H+ + NADH | cytosol | 1.1.1.35 | WP_073102254.1 or WP_073104056.1 or WP_073106347.1 or WP_073110006.1 | -
Acetyl-CoA C-acyltransferase (tetradecanoyl-CoA) (r) | Acetyl-CoA + Tetradecanoyl-CoA (n-C14:0CoA) ⇌ 3-Oxohexadecanoyl-CoA + CoA | cytosol | 2.3.1.9 | WP_073102855.1 or WP_073106966.1 or WP_073110047.1 | -
3-hydroxyacyl-CoA dehydrogenase (3-oxohexadecanoyl-CoA) | 3-Oxohexadecanoyl-CoA + H+ + NADH ⇌ (S)-3-Hydroxyhexadecanoyl-CoA + NAD+ | cytosol | 1.1.1.35 | WP_073101207.1 or WP_073102254.1 or WP_073103101.1 or WP_073110006.1 | -
3-hydroxyacyl-CoA dehydrogenase (3-oxohexadecanoyl-CoA) | (S)-3-Hydroxyhexadecanoyl-CoA + NAD+ → 3-Oxohexadecanoyl-CoA + H+ + NADH | cytosol | 1.1.1.35 | WP_073102254.1 or WP_073104056.1 or WP_073106347.1 or WP_073110006.1 | -
Acetyl-CoA acyltransferase (hexadecanoyl-CoA), (r) | 3-Oxooctadecanoyl-CoA + CoA ⇌ Acetyl-CoA + Palmitoyl-CoA (n-C16:0CoA) | cytosol | - | WP_073106966.1 or WP_073110047.1 | -
Acetyl-CoA carboxylase | Acetyl-CoA + ATP + Bicarbonate → ADP + H+ + Malonyl-CoA + Phosphate | cytosol | 6.4.1.2 | WP_073102621.1 and WP_073102622.1 and WP_073107276.1 and WP_073109034.1 | -
Malonyl-CoA-ACP transacylase | Acyl carrier protein + Malonyl-CoA ⇌ CoA + Malonyl-[acyl-carrier protein] | cytosol | 2.3.1.86 | WP_073109010.1 or (WP_013742768.1 and WP_073109010.1) | -
Fatty acid biosynthesis (n-C12:0) | Acetoacetyl-ACP + 14 H+ + 4 Malonyl-[acyl-carrier protein] + 10 NADPH → 4 Acyl carrier protein + 4 CO2 + Dodecanoyl-ACP (n-C12:0ACP) + 5 H2O + 10 NADP+ | cytosol | - | WP_073103363.1 and WP_073109005.1 and WP_073109008.1 and WP_073109535.1 | -
Acetyl-CoA ACP transacylase | Acyl carrier protein + Acetyl-CoA ⇌ Acetyl-ACP + CoA | cytosol | 2.3.1.86 | WP_073109005.1 or WP_073109012.1 or (WP_013742768.1 and WP_073109012.1) | -
Beta-ketoacyl-ACP synthase | Acetyl-ACP + H+ + Malonyl-[acyl-carrier protein] → Acyl carrier protein + Acetoacetyl-ACP + CO2 | cytosol | 2.3.1.86 | WP_073109005.1 or WP_073109012.1 | -
Fatty acid biosynthesis (n-C14:0) | Acetoacetyl-ACP + 17 H+ + 5 Malonyl-[acyl-carrier protein] + 12 NADPH → 5 Acyl carrier protein + 5 CO2 + 6 H2O + Myristoyl-ACP (n-C14:0ACP) + 12 NADP+ | cytosol | - | WP_073103363.1 and WP_073109005.1 and WP_073109008.1 and WP_073109535.1 | -
Fatty acid biosynthesis (n-C16:0) | Acetoacetyl-ACP + 20 H+ + 6 Malonyl-[acyl-carrier protein] + 14 NADPH → 6 Acyl carrier protein + 6 CO2 + 7 H2O + 14 NADP+ + Palmitoyl-ACP (n-C16:0ACP) | cytosol | - | WP_073103363.1 and WP_073109005.1 and WP_073109008.1 and WP_073109535.1 | -
3-hydroxy-myristoyl-ACP synthesis | Dodecanoyl-ACP (n-C12:0ACP) + 2 H+ + Malonyl-[acyl-carrier protein] + NADPH → (R)-3-Hydroxytetradecanoyl-[acyl-carrier protein] + Acyl carrier protein + CO2 + NADP+ | cytosol | - | WP_073109005.1 and WP_073109008.1 | -
Beta-ketoacyl-ACP synthase (2) | Acetyl-CoA + H+ + Malonyl-[acyl-carrier protein] → Acetoacetyl-ACP + CO2 + CoA | cytosol | 2.3.1.180 | WP_073109005.1 or WP_073109012.1 | -
Malonyl-ACP decarboxylase | H+ + Malonyl-[acyl-carrier protein] → Acetyl-ACP + CO2 | cytosol | 4.1.1.87 | WP_073109005.1 or WP_073109012.1 | -
Acetyl-CoA C-acyltransferase (decanoyl-CoA) (r) | 3-Oxododecanoyl-CoA + CoA → Acetyl-CoA + Decanoyl-CoA (n-C10:0CoA) | cytosol | 2.3.1.9 | WP_073102855.1 or WP_073106966.1 or WP_073110047.1 | -
3-hydroxyacyl-CoA dehydrogenase (3-oxododecanoyl-CoA) | 3-Oxododecanoyl-CoA + H+ + NADH ⇌ (S)-3-Hydroxydodecanoyl-CoA + NAD+ | cytosol | 1.1.1.35 | WP_073101207.1 or WP_073102254.1 or WP_073103101.1 or WP_073110006.1 | -
3-hydroxyacyl-CoA dehydrogenase (3-oxododecanoyl-CoA) | (S)-3-Hydroxydodecanoyl-CoA + NAD+ → 3-Oxododecanoyl-CoA + H+ + NADH | cytosol | 1.1.1.35 | WP_073102254.1 or WP_073104056.1 or WP_073106347.1 or WP_073110006.1 | -
3-hydroxyacyl-CoA dehydrogenase (3-oxooctadecanoyl-CoA), peroxisomal | 3-Oxooctadecanoyl-CoA + H+ + NADH ⇌ (S)-3-Hydroxyoctadecanoyl-CoA + NAD+ | cytosol | 1.1.1.35 | WP_073101207.1 or WP_073102254.1 or WP_073110006.1 | -
3-hydroxyacyl-CoA dehydrogenase (3-oxooctadecanoyl-CoA) | (S)-3-Hydroxyoctadecanoyl-CoA + NAD+ → 3-Oxooctadecanoyl-CoA + H+ + NADH | cytosol | 1.1.1.35 | WP_073102254.1 or WP_073106347.1 or WP_073110006.1 | -